Organism: Brassica rapa FPsc
Source: Brapa_FPscCyc table of 20180702 (computationally predicted pathway/genome database)

Reaction steps:
1. a tetrahydrofolate + n-1 H2O => 5,6,7,8-tetrahydrofolate + n-1 L-glutamate (EC 3.4.19.9)
   enzyme: Folatepolyglutamate(n), encoded by Brara.B02336, Brara.G03602, Brara.G03603

Genes (3): Brara.B02336, Brara.G03602, Brara.G03603

Pathway name: glutamate removal from folates

Identifier: PWY-2161B
Pathway class: Folate Biosynthesis
Evidence in the reference record: computational

Summary (from the reference record of this pathway):
General Background Folates are required in a variety of reactions (known as one-carbon metabolism) in both bacterial and mammalian tissues, where they act as carriers of one-carbon units in various oxidation states. These one-carbon units are utilized in the biosynthesis of various cellular components, including glycine, methionine, formylmethionine, thymidylate, pantothenate and purine nucleotides. During folate biosynthesis the enzyme EC 6.3.2.12, dihydrofolate synthase, adds an L-glutamate residue to 7,8-dihydropteroate, resulting in 7,8-dihydrofolate monoglutamate, also known as H2PteGlu1. This molecule in turn is reduced by dihydrofolate reductase to tetrahydropteroyl mono-L-glutamate (tetrahydrofolate, H4PteGlu1, or THF) (see superpathway of tetrahydrofolate biosynthesis and salvage). THF can then be converted to several other folate molecules [PMID 11501996] (see folate transformations I). However, most folate molecules are further modified in cells by successive additions of L-glutamate residues, forming folate polyglutamates (or folylpoly-γ-glutamates) (see folate polyglutamylation). Most of the glutamate residues are added by γ-carboxy-linked polyglutamylation via an amide linkage to the γ-carboxylate group of the folate or folate derivative. Since these isopeptide bonds are different from the more common α-carboxyl-linked amide bonds, they are not hydrolyzed by most peptidases or proteases. About This Pathway As vertebrates are not able to synthesize folate in vivo, they are absolutely dependent on nutritional sources, making folate a vitamin. Food folates exist mainly as the polyglutamylated forms N5-methyl-tetrahydrofolate (N5-methyl-H4PteGlun) and N10-formyl-tetrahydrofolate (N10-formyl-H4PteGlun) [PMID 405403]. In animals, during the absorption of food folates, which are usually polyglutamylated, the folate derivatives are hydrolyzed to a mono-glutamate level prior to transport by the enzyme EC 3.4.19.9, γ-glutamyl hydrolase. The monoglutamylated forms are then metabolized within the enterocyte into N5-methyl-tetrahydropteroyl mono-L-glutamate. This monoglutamyl folate coenzyme is the plasma form of the vitamin [PMID 13906633, 2736319], and is transported to peripheral tissues where it is demethylated by the vitamin B12-dependent EC 2.1.1.13, methionine synthase, to monoglutamyl tetrahydrofolate (H4PteGlu1). γ-Glutamyl hydrolases were characterized from multiple sources, and exhibit either endo- or exopeptidase activity, depending on the organism and tissue of origin [PMID 6547136]. In mammals they are often lysosomal with an acidic pH optimum [PMID 2174100]. The enzyme is often sulfhydryl and zinc dependent [PMID 2867095, 2341911], may be heavily glycosylated [PMID 1150668, 8343522], and has molecular mass between 50 and 150 kDa.
